Organism: Aromatoleum tolulyticum. Proteins placed by automatic annotation (unreviewed entries).

Sub-pathway: D-glyceraldehyde 3-phosphate and glycerone phosphate from D-glucose
Step 2 of 4: glucose-6-phosphate isomerase (EC 5.3.1.9). Genes: pgi (SAMN05421829_102402, A0A1N6Q9E2)
  alpha-D-glucose 6-phosphate = beta-D-fructose 6-phosphate [RHEA:11816]
Step 3 of 4: diphosphate--fructose-6-phosphate 1-phosphotransferase (EC 2.7.1.90). Genes: pfp (SAMN05421829_103280, A0A1N6RKM8)
  beta-D-fructose 6-phosphate + diphosphate = beta-D-fructose 1,6-bisphosphate + phosphate + H(+) [RHEA:13613]
Step 4 of 4: fructose-bisphosphate aldolase (EC 4.1.2.13). Genes: SAMN05421829_10498 (A0A1N6SHY7)
  beta-D-fructose 1,6-bisphosphate = D-glyceraldehyde 3-phosphate + dihydroxyacetone phosphate [RHEA:14729]

Sub-pathway: pyruvate from D-glyceraldehyde 3-phosphate
Step 2 of 5: phosphoglycerate kinase (EC 2.7.2.3). Genes: pgk (SAMN05421829_10492, A0A1N6SHG9)
  (2R)-3-phosphoglycerate + ATP = (2R)-3-phospho-glyceroyl phosphate + ADP [RHEA:14801]
Step 3 of 5: phosphoglycerate mutase (2,3-diphosphoglycerate-dependent) (EC 5.4.2.11); phosphoglycerate mutase (2,3-diphosphoglycerate-independent) (EC 5.4.2.12). Genes: SAMN05421829_101467 (A0A1N6NV99), gpmA (SAMN05421829_10464, A0A1N6SF38)
  (2R)-2-phosphoglycerate = (2R)-3-phosphoglycerate [RHEA:15901]
Step 4 of 5: phosphopyruvate hydratase (EC 4.2.1.11). Genes: eno (SAMN05421829_102411, A0A1N6QAC0), eno (SAMN05421829_105156, A0A1N6TYS2)
  (2R)-2-phosphoglycerate = phosphoenolpyruvate + H2O [RHEA:10164]
Step 5 of 5: pyruvate kinase (EC 2.7.1.40). Genes: SAMN05421829_102409 (A0A1N6Q9Y5), SAMN05421829_10495 (A0A1N6SHS5), SAMN05421829_12537 (A0A1N7CLS8)
  pyruvate + ATP = phosphoenolpyruvate + ADP + H(+) [RHEA:18157]

Pathway: glycolysis (carbohydrate degradation) in Aromatoleum tolulyticum.
